Glycolysis in Propioniciclava flava

Class: Carbohydrate degradation. Proteins placed by automatic annotation (unreviewed entries).

Sub-pathway: D-glyceraldehyde 3-phosphate and glycerone phosphate from D-glucose
Step 2 of 4: glucose-6-phosphate isomerase (EC 5.3.1.9). Genes: pgi (C1706_11005, A0A4V1Q782)
  alpha-D-glucose 6-phosphate = beta-D-fructose 6-phosphate [RHEA:11816]
Step 3 of 4: diphosphate--fructose-6-phosphate 1-phosphotransferase (EC 2.7.1.90). Genes: pfp (C1706_01350, A0A4Q2EMY5)
  beta-D-fructose 6-phosphate + diphosphate = beta-D-fructose 1,6-bisphosphate + phosphate + H(+) [RHEA:13613]
Step 3 of 4: 6-phosphofructokinase (EC 2.7.1.11). Genes: C1706_07070 (A0A4Q2EIR8)
  beta-D-fructose 6-phosphate + ATP = beta-D-fructose 1,6-bisphosphate + ADP + H(+) [RHEA:16109]
Step 4 of 4: fructose-bisphosphate aldolase (EC 4.1.2.13). Genes: C1706_12855 (A0A4Q2EHK1)
  beta-D-fructose 1,6-bisphosphate = D-glyceraldehyde 3-phosphate + dihydroxyacetone phosphate [RHEA:14729]

Sub-pathway: D-glyceraldehyde 3-phosphate from glycerone phosphate
Step 1 of 1: triose-phosphate isomerase (EC 5.3.1.1). Genes: tpiA (C1706_07640, A0A4Q2EI81)
  D-glyceraldehyde 3-phosphate = dihydroxyacetone phosphate [RHEA:18585]

Sub-pathway: pyruvate from D-glyceraldehyde 3-phosphate
Step 2 of 5: phosphoglycerate kinase (EC 2.7.2.3). Genes: pgk (C1706_07635, A0A4Q2EK98)
  (2R)-3-phosphoglycerate + ATP = (2R)-3-phospho-glyceroyl phosphate + ADP [RHEA:14801]
Step 3 of 5: phosphoglycerate mutase (2,3-diphosphoglycerate-dependent) (EC 5.4.2.11); phosphoglycerate mutase (2,3-diphosphoglycerate-independent) (EC 5.4.2.12). Genes: gpmA (C1706_03465, A0A4Q2EKZ0)
  (2R)-2-phosphoglycerate = (2R)-3-phosphoglycerate [RHEA:15901]
Step 4 of 5: phosphopyruvate hydratase (EC 4.2.1.11). Genes: eno (C1706_04160, A0A4V1Q7M0)
  (2R)-2-phosphoglycerate = phosphoenolpyruvate + H2O [RHEA:10164]
Step 5 of 5: pyruvate kinase (EC 2.7.1.40). Genes: pyk (C1706_07530, A0A4Q2EFS2)
  pyruvate + ATP = phosphoenolpyruvate + ADP + H(+) [RHEA:18157]

Not placed at a step:
Other members. Genes: C1706_11915 (A0A4V1Q751)
